MapMan bin: Nucleotide metabolism > purines > catabolism > 5'-nucleotidase
Species: Malus domestica
Database: MapMan bin assignment (PLAZA 5.0)
Identifier: 6.1.5.1
Parent bin: Nucleotide metabolism > purines > catabolism

Genes assigned to this bin (2):
- MD08G1031400
- MD15G1027200
